Organism: Candidatus Nitrospira nitrificans. Proteins placed by automatic annotation (unreviewed entries).

Sub-pathway: 1-deoxy-D-xylulose 5-phosphate from D-glyceraldehyde 3-phosphate and pyruvate
Step 1 of 1: 1-deoxy-D-xylulose-5-phosphate synthase (EC 2.2.1.7). Genes: dxs (COMA2_50019, A0A0S4LT98)
  D-glyceraldehyde 3-phosphate + pyruvate + H(+) = 1-deoxy-D-xylulose 5-phosphate + CO2 [RHEA:12605]

Pathway: 1-deoxy-D-xylulose 5-phosphate biosynthesis (metabolic intermediate biosynthesis) in Candidatus Nitrospira nitrificans.
